Pectin degradation in Penicillium nordicum

Class: Glycan metabolism. Proteins placed by automatic annotation (unreviewed entries).

Sub-pathway: 2-dehydro-3-deoxy-D-gluconate from pectin
Step 1 of 5: pectinesterase (EC 3.1.1.11). Genes: ACN38_g392 (A0A0M9WKR8)
  [(1->4)-alpha-D-galacturonosyl methyl ester](n) + n H2O = [(1->4)-alpha-D-galacturonosyl](n) + n methanol + n H(+) [RHEA:22380]

Not placed at a step:
Other members. Genes: ACN38_g1248 (A0A0M9WJZ9)
